Pathway: Arginine and proline metabolism - Plasmodium vivax
KEGG pathway pvx00330
Organism: Plasmodium vivax (Eukaryotes > Protists > Alveolates > Apicomplexans)
Genes are placed on KEGG's reference pathway by orthology. The organism may not use every step.
Class: Metabolism > Amino acid metabolism

Proline metabolism (module M00972, partly present):
1) L-Ornithine <=> L-Glutamate 5-semialdehyde. L-Ornithine + 2-Oxoglutarate <=> L-Glutamate 5-semialdehyde + L-Glutamate (R00667, EC 2.6.1.13). Catalysed by ornithine--oxo-acid transaminase: PVX_113600.
2) L-Glutamate 5-semialdehyde <=> (S)-1-Pyrroline-5-carboxylate. L-Glutamate 5-semialdehyde <=> (S)-1-Pyrroline-5-carboxylate + H2O (R03314). Non-enzymatic.
3) (S)-1-Pyrroline-5-carboxylate <=> L-Proline. L-Proline + NAD+ <=> (S)-1-Pyrroline-5-carboxylate + NADH + H+ (R01248, EC 1.5.1.2). Catalysed by pyrroline-5-carboxylate reductase: PVX_114870. Alternatively: L-Proline + NADP+ <=> (S)-1-Pyrroline-5-carboxylate + NADPH + H+ (R01251, EC 1.5.1.2). Catalysed by pyrroline-5-carboxylate reductase: PVX_114870.
4) L-Proline => (S)-1-Pyrroline-5-carboxylate. Reaction R01253. No gene is listed for this step.

Further reactions:
* S-Adenosylmethioninamine + Putrescine => Spermidine. S-Adenosylmethioninamine + Putrescine <=> 5'-Methylthioadenosine + Spermidine (R01920, EC 2.5.1.16). Catalysed by spermidine synthase: PVX_092065.
* L-Arginine => L-Ornithine. L-Arginine + H2O <=> L-Ornithine + Urea (R00551, EC 3.5.3.1). Catalysed by arginase: PVX_098770.
* L-1-Pyrroline-3-hydroxy-5-carboxylate => Hydroxyproline. Hydroxyproline + NAD+ <=> L-1-Pyrroline-3-hydroxy-5-carboxylate + NADH + H+ (R03291, EC 1.5.1.2). Catalysed by pyrroline-5-carboxylate reductase: PVX_114870.
* L-1-Pyrroline-3-hydroxy-5-carboxylate => Hydroxyproline. Hydroxyproline + NADP+ <=> L-1-Pyrroline-3-hydroxy-5-carboxylate + NADPH + H+ (R03293, EC 1.5.1.2). Catalysed by pyrroline-5-carboxylate reductase: PVX_114870.
* L-erythro-4-Hydroxyglutamate => (4R)-4-Hydroxy-2-oxoglutarate. L-erythro-4-Hydroxyglutamate + 2-Oxoglutarate <=> (4R)-4-Hydroxy-2-oxoglutarate + L-Glutamate (R05052, EC 2.6.1.1). Catalysed by aspartate aminotransferase, mitochondrial: PVX_003655.
